# Citrate cycle (TCA cycle) - Duffyella gerundensis
KEGG pathway ege00020
Organism: Duffyella gerundensis (Prokaryotes > Bacteria > Enterobacteria > Duffyella)
Genes are placed on KEGG's reference pathway by orthology. The organism may not use every step.
Class: Metabolism > Carbohydrate metabolism

[Citrate cycle (TCA cycle, Krebs cycle) (module M00009, complete in this genome)]
1) Acetyl-CoA + Oxaloacetate <=> Citrate. Citrate + CoA <=> Acetyl-CoA + H2O + Oxaloacetate (R00351, EC 2.3.3.1). Catalysed by citrate synthase: gltA (EM595_1109).
2) Citrate <=> Isocitrate. Citrate <=> cis-Aconitate + H2O (R01325, EC 4.2.1.3). Catalysed by aconitate hydratase: acnA (EM595_1948); aconitate hydratase 2 / 2-methylisocitrate dehydratase: acnB (EM595_0757). Then: Isocitrate <=> cis-Aconitate + H2O (R01900, EC 4.2.1.3). Catalysed by aconitate hydratase: acnA; aconitate hydratase 2 / 2-methylisocitrate dehydratase: acnB. Alternatively: Citrate <=> Isocitrate (R01324, EC 4.2.1.3). Catalysed by aconitate hydratase: acnA; aconitate hydratase 2 / 2-methylisocitrate dehydratase: acnB.
3) Isocitrate => 2-Oxoglutarate. Isocitrate + NADP+ <=> Oxalosuccinate + NADPH + H+ (R01899, EC 1.1.1.42). Catalysed by isocitrate dehydrogenase: icdA (EM595_1486). Then: Oxalosuccinate <=> 2-Oxoglutarate + CO2 (R00268, EC 1.1.1.42). Catalysed by isocitrate dehydrogenase: icdA. Alternatively: Isocitrate + NADP+ <=> 2-Oxoglutarate + CO2 + NADPH + H+ (R00267, EC 1.1.1.42). Catalysed by isocitrate dehydrogenase: icdA.
4) 2-Oxoglutarate + Enzyme N6-(lipoyl)lysine => [Dihydrolipoyllysine-residue succinyltransferase] S-succinyldihydrolipoyllysine. 2-Oxoglutarate + Thiamin diphosphate <=> 3-Carboxy-1-hydroxypropyl-ThPP + CO2 (R00621, EC 1.2.4.2). Catalysed by 2-oxoglutarate dehydrogenase E1 component: sucA (EM595_1114). Then: 3-Carboxy-1-hydroxypropyl-ThPP + Enzyme N6-(lipoyl)lysine <=> [Dihydrolipoyllysine-residue succinyltransferase] S-succinyldihydrolipoyllysine + Thiamin diphosphate (R03316, EC 1.2.4.2). Catalysed by 2-oxoglutarate dehydrogenase E1 component: sucA. Alternatively: 2-Oxoglutarate + Enzyme N6-(lipoyl)lysine <=> [Dihydrolipoyllysine-residue succinyltransferase] S-succinyldihydrolipoyllysine + CO2 (R01700, EC 1.2.4.2). Catalysed by 2-oxoglutarate dehydrogenase E1 component: sucA.
5) [Dihydrolipoyllysine-residue succinyltransferase] S-succinyldihydrolipoyllysine <=> Succinyl-CoA + Enzyme N6-(dihydrolipoyl)lysine. Succinyl-CoA + Enzyme N6-(dihydrolipoyl)lysine <=> CoA + [Dihydrolipoyllysine-residue succinyltransferase] S-succinyldihydrolipoyllysine (R02570, EC 2.3.1.61). Catalysed by 2-oxoglutarate dehydrogenase E2 component (dihydrolipoamide succinyltransferase): sucB (EM595_1115).
6) Enzyme N6-(dihydrolipoyl)lysine <=> Enzyme N6-(lipoyl)lysine. Enzyme N6-(dihydrolipoyl)lysine + NAD+ <=> Enzyme N6-(lipoyl)lysine + NADH + H+ (R07618, EC 1.8.1.4). Catalysed by dihydrolipoyl dehydrogenase: lpdA (EM595_0753).
7) Succinyl-CoA <=> Succinate. ATP + Succinate + CoA <=> ADP + Orthophosphate + Succinyl-CoA (R00405, EC 6.2.1.5). Catalysed by succinyl-CoA synthetase alpha subunit: sucD (EM595_1117); succinyl-CoA synthetase beta subunit: sucC (EM595_1116).
8) Succinate <=> Fumarate. Quinone + Succinate <=> Hydroquinone + Fumarate (R02164, EC 1.3.5.1). Catalysed by succinate dehydrogenase flavoprotein subunit: sdhA (EM595_1112); succinate dehydrogenase iron-sulfur subunit: sdhB (EM595_1113); succinate dehydrogenase cytochrome b subunit: sdhC (EM595_1110); succinate dehydrogenase membrane anchor subunit: sdhD (EM595_1111).
9) Fumarate <=> (S)-Malate. (S)-Malate <=> Fumarate + H2O (R01082, EC 4.2.1.2). Catalysed by fumarate hydratase, class I: fumA (EM595_p0144); fumarate hydratase, class II: fumC (EM595_1742).
10) (S)-Malate => Oxaloacetate. (S)-Malate + NAD+ <=> Oxaloacetate + NADH + H+ (R00342, EC 1.1.1.37). Catalysed by malate dehydrogenase: mdh (EM595_0443). Alternatively: (S)-Malate + Quinone <=> Oxaloacetate + Hydroquinone (R00361, EC 1.1.5.4). Catalysed by malate dehydrogenase (quinone): mqo (EM595_0156), mqo (EM595_p0383).

[Pyruvate oxidation, pyruvate => acetyl-CoA (module M00307, complete in this genome)]
1) Pyruvate + Thiamin diphosphate => 2-(alpha-Hydroxyethyl)thiamine diphosphate. Pyruvate + Thiamin diphosphate <=> 2-(alpha-Hydroxyethyl)thiamine diphosphate + CO2 (R00014, EC 1.2.4.1). Catalysed by pyruvate dehydrogenase E1 component: aceE (EM595_0750).
2) 2-(alpha-Hydroxyethyl)thiamine diphosphate + Enzyme N6-(lipoyl)lysine <=> [Dihydrolipoyllysine-residue acetyltransferase] S-acetyldihydrolipoyllysine + Thiamin diphosphate (R03270, EC 1.2.4.1). Catalysed by pyruvate dehydrogenase E1 component: aceE.
3) [Dihydrolipoyllysine-residue acetyltransferase] S-acetyldihydrolipoyllysine <=> Acetyl-CoA + Enzyme N6-(dihydrolipoyl)lysine. Acetyl-CoA + Enzyme N6-(dihydrolipoyl)lysine <=> CoA + [Dihydrolipoyllysine-residue acetyltransferase] S-acetyldihydrolipoyllysine (R02569, EC 2.3.1.12). Catalysed by pyruvate dehydrogenase E2 component (dihydrolipoyllysine-residue acetyltransferase): aceF (EM595_0751).
- Alternative to steps 1-3: Pyruvate => Acetyl-CoA. Pyruvate + CoA + NAD+ <=> Acetyl-CoA + CO2 + NADH + H+ (R00209, EC 1.2.1.104). Catalysed by pyruvate dehydrogenase E1 component: aceE; dihydrolipoyl dehydrogenase: lpdA; pyruvate dehydrogenase E2 component (dihydrolipoyllysine-residue acetyltransferase): aceF.
4) Enzyme N6-(dihydrolipoyl)lysine <=> Enzyme N6-(lipoyl)lysine. Reaction R07618 (lpdA), as in step 6 of module M00009.

[Further reactions]
- Oxaloacetate => Phosphoenolpyruvate. ATP + Oxaloacetate <=> ADP + Phosphoenolpyruvate + CO2 (R00341, EC 4.1.1.49). Catalysed by phosphoenolpyruvate carboxykinase (ATP): pckA (EM595_0314).

[Modules complete in this genome]
- Citrate cycle, first carbon oxidation, oxaloacetate => 2-oxoglutarate (M00010)
- Citrate cycle, second carbon oxidation, 2-oxoglutarate => oxaloacetate (M00011)
- Gluconeogenesis, oxaloacetate => fructose-6P (M00003)
- Citrate cycle (TCA cycle, Krebs cycle) (M00009)
- Pyruvate oxidation, pyruvate => acetyl-CoA (M00307)
